UDP-N-acetyl-alpha-D-glucosamine biosynthesis in Sulfurihydrogenibium yellowstonense SS-5

Class: Nucleotide-sugar biosynthesis. Proteins placed by automatic annotation (unreviewed entries).

Sub-pathway: UDP-N-acetyl-alpha-D-glucosamine from N-acetyl-alpha-D-glucosamine 1-phosphate
Step 1 of 1: UDP-N-acetylglucosamine diphosphorylase (EC 2.7.7.23); glucosamine-1-phosphate N-acetyltransferase (EC 2.3.1.157). Genes: glmU (SULYE_1186, C4FKT6)
  N-acetyl-alpha-D-glucosamine 1-phosphate + UTP + H(+) = UDP-N-acetyl-alpha-D-glucosamine + diphosphate [RHEA:13509]
  alpha-D-glucosamine 1-phosphate + acetyl-CoA = N-acetyl-alpha-D-glucosamine 1-phosphate + CoA + H(+) [RHEA:13725]
